Pyruvate fermentation to lactate in Oryza nivara

Class: Fermentation. Proteins placed by automatic annotation (unreviewed entries).

Sub-pathway: (S)-lactate from pyruvate
Step 1 of 1: L-lactate dehydrogenase (EC 1.1.1.27). Genes: ONIVA02G00460 (A0A0E0FZW4), ONIVA06G00350 (A0A0E0HJN2)
  (S)-lactate + NAD(+) = pyruvate + NADH + H(+) [RHEA:23444]
